MapMan bin: External stimuli response > pathogen
Species: Asparagus officinalis
Database: MapMan bin assignment (PLAZA 5.0)
Identifier: 26.9
Parent bin: External stimuli response
Child terms with annotated genes: External stimuli response > pathogen > pattern-triggered immunity (PTI) network (22); External stimuli response > pathogen > effector-triggered immunity (ETI) network (7); External stimuli response > pathogen > defense mechanisms (24)

External stimuli response > pathogen > pattern-triggered immunity (PTI) network (22):
- evm.TU.AsparagusV1_04.2405.V1.1
- evm.TU.AsparagusV1_07.3495.V1.1
- evm.TU.AsparagusV1_08.1386.V1.1
- evm.TU.AsparagusV1_08.3524.V1.1
- evm.TU.AsparagusV1_07.341.V1.1
- evm.TU.AsparagusV1_03.1728.V1.1
- evm.TU.AsparagusV1_07.2249.V1.1
- evm.TU.AsparagusV1_08.2239.V1.1
- evm.TU.AsparagusV1_Unassigned.746.V1.1
- evm.TU.AsparagusV1_09.1579.V1.1
- evm.TU.AsparagusV1_04.1513.V1.1
- evm.TU.AsparagusV1_04.1572.V1.1
- evm.TU.AsparagusV1_02.1137.V1.1
- evm.TU.AsparagusV1_04.1776.V1.1
- evm.TU.AsparagusV1_09.1442.V1.1
- evm.TU.AsparagusV1_02.142.V1.1
- evm.TU.AsparagusV1_08.3121.V1.1
- evm.TU.AsparagusV1_01.694.V1.1
- evm.TU.AsparagusV1_04.1432.V1.1
- evm.TU.AsparagusV1_07.1521.V1.1
- evm.TU.AsparagusV1_02.219.V1.1
- evm.TU.AsparagusV1_08.3525.V1.1

External stimuli response > pathogen > effector-triggered immunity (ETI) network (7):
evm.TU.AsparagusV1_04.1358.V1.1 evm.TU.AsparagusV1_05.1825.V1.1 evm.TU.AsparagusV1_05.3205.V1.1 evm.TU.AsparagusV1_05.3214.V1.1 evm.TU.AsparagusV1_09.1036.V1.1 evm.TU.AsparagusV1_09.87.V1.1 evm.TU.AsparagusV1_10.505.V1.1

External stimuli response > pathogen > defense mechanisms (24):
evm.TU.AsparagusV1_01.2375.V1.1, evm.TU.AsparagusV1_01.3061.V1.1, evm.TU.AsparagusV1_01.3173.V1.1, evm.TU.AsparagusV1_01.3315.V1.1, evm.TU.AsparagusV1_01.86.V1.1, evm.TU.AsparagusV1_02.2001.V1.1, evm.TU.AsparagusV1_03.1372.V1.1, evm.TU.AsparagusV1_05.142.V1.1, evm.TU.AsparagusV1_05.1545.V1.1, evm.TU.AsparagusV1_05.2392.V1.1, evm.TU.AsparagusV1_05.2395.V1.1, evm.TU.AsparagusV1_05.2396.V1.1, evm.TU.AsparagusV1_05.2517.V1.1, evm.TU.AsparagusV1_05.3172.V1.1, evm.TU.AsparagusV1_05.3477.V1.1, evm.TU.AsparagusV1_06.1523.V1.1, evm.TU.AsparagusV1_07.1712.V1.1, evm.TU.AsparagusV1_07.1713.V1.1, evm.TU.AsparagusV1_07.686.V1.1, evm.TU.AsparagusV1_07.770.V1.1, evm.TU.AsparagusV1_10.471.V1.1, evm.TU.AsparagusV1_Unassigned.775.V1.1, evm.TU.AsparagusV1_Unassigned.776.V1.1, evm.TU.AsparagusV1_Unassigned.781.V1.1
